One subsystem of 1816691.3 (emmamglass/ProbioticsAndWomensHealth), a genome-scale metabolic model of Cohnella massiliensis: 42 reactions and 61 genes.
The model file names no subsystems; reactions are grouped by the subsystem or pathway that their identifiers have in BiGG, VMH, KEGG or MetaCyc, so a group may be only a fragment of its pathway.
Gene identifiers with a prefix, such as coh:EAV92_13985, appear to be sequence matches in KEGG and can belong to other species.

- ATP + Cobinamide ⇌ Triphosphate + Adenosyl cobinamide in the cytosol. ATP:cobinamide Cobeta-adenosyltransferase (EC 2.5.1.17), encoded by coh:EAV92_13985 or beo:BEH_20850 or tto:Thethe_02117.
- Cob(I)yrinate diamide + ATP ⇌ Adenosyl cobyrinate diamide + Triphosphate in the cytosol. ATP:cob(I)yrinic acid-a,c-diamide Cobeta-adenosyltransferase (EC 2.5.1.17), encoded by coh:EAV92_13985 or beo:BEH_20850 or tto:Thethe_02117.
- Cbl + ATP ⇌ Calomide + Triphosphate in the cytosol. Atp:Cob(I)Alamin Co-Beta-Adenosyltransferase (EC 2.5.1.17), encoded by coh:EAV92_13985 or beo:BEH_20850 or tto:Thethe_02117.
- alpha-Ribazole + Adenosylcobinamide-GDP ⇌ H+ + GMP + Calomide in the cytosol. Cobs (EC 2.7.8.26), encoded by pprt:ET464_04115.
- GTP + Adenosyl cobinamide ⇌ Adenosyl cobinamide phosphate + GDP + H+ in the cytosol. rxn04413 (EC 2.7.1.156), encoded by gav:C5O27_22060 or pmq:PM3016_6410 or cohn:KCTCHS21_15930.
- GTP + Adenosyl cobinamide phosphate ⇌ Adenosylcobinamide-GDP + PPi in the cytosol. Adenosyl cobinamide phosphate guanyltransferase (EC 2.7.7.62), encoded by gav:C5O27_22060 or pmq:PM3016_6410 or cohn:KCTCHS21_15930.
- Adenosyl cobinamide + ATP ⇌ Adenosyl cobinamide phosphate + ADP + H+ in the cytosol. Adenosyl cobinamide kinase (EC 2.7.1.156), encoded by gav:C5O27_22060 or pmq:PM3016_6410 or cohn:KCTCHS21_15930.
- (R)-1-Aminopropan-2-yl phosphate + Adenosylcobyric acid + ATP ⇌ ADP + Phosphate + H+ + Adenosyl cobinamide phosphate in the cytosol. Adenosylcobinamide-Phosphate Synthase (EC 6.3.1.10), encoded by pbj:VN24_21375.
- 1-Aminopropan-2-ol + ATP + Adenosylcobyric acid ⇌ ADP + Phosphate + H+ + Adenosyl cobinamide in the cytosol. adenosylcobyric acid:(R)-1-aminopropan-2-ol ligase (ADP-forming) (EC 6.3.1.10), encoded by pbj:VN24_21375.
- 4 Fe2+ + O2 + 4 H+ ⇌ 4 fe3 + 2 H2O in the cytosol. Ferroxidase, Iron Ii:Oxygen Oxidoreductase (EC 1.16.3.1), encoded by plh:VT85_11230 or rub:GBA63_18925 or tep:TepRe1_0133 or bww:bwei_3181.
- Cobalt-precorrin 8 ⇌ Cobyrinate + H+ in the cytosol. precorrin-8X methylmutase (EC 5.4.1.2, 5.4.99.60), encoded by gei:GEI7407_2575 or riv:Riv7116_3406 or acy:Anacy_5827 or oac:Oscil6304_2048.
- 2 H2O + 2 ATP + 2 L-Glutamine + Cobyrinate ⇌ Cob(II)yrinate diamide + 2 ADP + 2 Phosphate + 2 L-Glutamate + 2 H+ in the cytosol. Cobyrinate:L-Glutamine Amido-Ligase (Adp-Forming) (EC 6.3.5.11), encoded by bfm:BP422_01510.
- 2 H2O + 2 ATP + 2 L-Glutamine + Hydrogenobyrinate ⇌ Hydrogenobyrinate diamide + 2 ADP + 2 Phosphate + 2 L-Glutamate + 2 H+ in the cytosol. rxn06887 (EC 6.3.5.9), encoded by bfm:BP422_01510.
- H2O + ATP + Co2+ + Hydrogenobyrinate diamide ⇌ ADP + Phosphate + 5 H+ + Cob(II)yrinate diamide in the cytosol. Hydrogenobyrinic-Acid-A,C-Diamide:Cobalt Cobalt-Ligase (Adp-Forming) (EC 6.6.1.2), encoded by mmx:MmarC6_0756.
- Precorrin 8 + 3 H+ ⇌ Hydrogenobyrinate in the cytosol. Precorrin 8X 11,12-methylmutase (EC 5.4.1.2, 5.4.99.61), encoded by gei:GEI7407_2575 or riv:Riv7116_3406 or acy:Anacy_5827 or oac:Oscil6304_2048.
- Nicotinate ribonucleotide + Dimethylbenzimidazole ⇌ Niacin + H+ + alpha-Ribazole 5'-phosphate in the cytosol. CobT (EC 2.4.2.21), encoded by bpl:BURPS1106A_1037 or pms:KNP414_06794 or bpsa:BBU_1201.
- alpha-Ribazole 5'-phosphate + H2O → alpha-Ribazole + Phosphate in the cytosol. alpha-ribazole 5-phosphate phosphatase (EC 3.1.3.73), encoded by thep:DYI95_010310.
- UroporphyrinogenI + 4 H+ → CoproporphyrinogenI + 4 CO2 in the cytosol. RXN-10642 (EC 4.1.1.37), encoded by cohn:KCTCHS21_42650.
- L-Glutamate1-semialdehyde ⇌ 5-Aminolevulinate in the cytosol. (S)-4-Amino-5-oxopentanoate 4,5-aminomutase (EC 5.4.3.8), encoded by tac:Ta0571 or coh:EAV92_11960 or snr:SNOUR_37845 or coh:EAV92_23960 or mgry:MSR1_01410.
- 2 5-Aminolevulinate → 2 H2O + H+ + Porphobilinogen in the cytosol. 5-Aminolevulinate hydro-lyase(adding 5-aminolevulinate and (EC 4.2.1.24), encoded by pprt:ET464_00870.
- 4 Porphobilinogen + H2O → 4 NH3 + Hydroxymethylbilane in the cytosol. (4-[2-carboxyethyl]-3-[carboxymethyl]pyrrol-2-yl)methyltransferase (hydrolysing) (EC 2.5.1.61, 4.3.1.8), encoded by coh:EAV92_11980.
- Hydroxymethylbilane ⇌ H2O + UroporphyrinogenIII in the cytosol. Hydroxymethylbilane hydro-lyase(cyclizing) (EC 4.2.1.75), encoded by ial:IALB_0540 or talb:FTW19_05130 or coh:EAV92_11975.
- UroporphyrinogenIII + 4 H+ → CoproporphyrinogenIII + 4 CO2 in the cytosol. Uroporphyrinogen Iii Decarboxylase (EC 4.1.1.37), encoded by cohn:KCTCHS21_42650.
- 2 S-Adenosyl-L-methionine + CoproporphyrinogenIII ⇌ 2 L-Methionine + ProtoporphyrinogenIX + 2 5'-Deoxyadenosine + 2 CO2 in the cytosol. Coproporphyrinogen-Iii:S-Adenosyl-L-Methionine Oxidoreductase(Decarboxylating) (EC 1.3.98.3, 1.3.99.22), encoded by csr:Cspa_c34350 or brw:GOP56_23120 or tim:GMBLW1_34430.
- 3 O2 + 2 ProtoporphyrinogenIX ⇌ 6 H2O + 2 Protoporphyrin in the cytosol. Protoporphyrinogen Oxidase (Ppox) (EC 1.3.3.4), encoded by coh:EAV92_03095.
- Mg + Protoporphyrin + H2O + ATP ⇌ Mg-protoporphyrin IX + ADP + Phosphate + 3 H+ in the cytosol. Magnesium-protoporphyrin IX chelatase (EC 6.6.1.1), encoded by mka:MK0192.
- Protoporphyrin + Fe2+ ⇌ Heme + 2 H+ in the cytosol. FCLT (EC 4.99.1.1), encoded by aji:C0Z10_02090 or cohn:KCTCHS21_42640.
- Heme + H2O + Farnesyldiphosphate ⇌ hemeO + PPi + H+ in the cytosol. Heme O Biosynthesis (EC 2.5.1.-), encoded by ble:BleG1_2816 or coh:EAV92_01355 or pbv:AR543_14530.
- 2 S-Adenosyl-L-methionine + UroporphyrinogenIII ⇌ Precorrin 2 + 2 S-Adenosyl-homocysteine + H+ in the cytosol. Uroporphyrinogen Methyltransferase (EC 2.1.1.107), encoded by mgg:MPLG2_1787 or paeh:H70357_17145 or coh:EAV92_11975.
- Cobalt-precorrin 5B + S-Adenosyl-L-methionine ⇌ Cobalt-precorrin 6 + S-Adenosyl-homocysteine + H+ in the cytosol. S-Adenosyl-L-Methionine:Cobalt-Precorrin-5B (C1)-Methyltransferase (EC 2.1.1.195), encoded by fpr:FP2_02770 or fpra:CG447_11805 or pth:PTH_0951 or fpa:FPR_29210.
- Precorrin 3B + S-Adenosyl-L-methionine ⇌ Precorrin 4 + S-Adenosyl-homocysteine + 2 H+ in the cytosol. S-Adenosyl-L-methionine:precorrin-3B C17-methyltransferase (EC 2.1.1.131), encoded by fgo:C4N16_00305.
- Cobalt-precorrin 3 + S-Adenosyl-L-methionine ⇌ Cobalt-precorrin 4 + S-Adenosyl-homocysteine + H+ in the cytosol. precorrin-3B C17-methyltransferase (EC 2.1.1.131), encoded by fgo:C4N16_00305.
- Precorrin 5 + H2O + S-Adenosyl-L-methionine ⇌ Precorrin 6A + S-Adenosyl-homocysteine + Acetate + 2 H+ in the cytosol. Precorrin 5 <=> Precorrin 6X (EC 2.1.1.152), encoded by mbry:B1812_16085.
- NAD + Precorrin 2 ⇌ NADH + 2 H+ + Sirohydrochlorin in the cytosol. S-Adenosyl-L-methionine:uroporphyrin-III C-methyltransferase (EC 1.3.1.76), encoded by cohn:KCTCHS21_19150.
- Sirohydrochlorin + Fe2+ ⇌ Siroheme + 2 H+ in the cytosol. Sirohydrochlorin Ferrochelatase (EC 4.99.1.4), encoded by cohn:KCTCHS21_50880 or cohn:KCTCHS21_19150.
- Co2+ + Sirohydrochlorin ⇌ Cobalt-precorrin 2 + 2 H+ in the cytosol. Anaerobic Cobalt Chelatase (EC 4.99.1.3), encoded by kal:KALB_1452 or siv:SSIL_2474 or lgo:JCM16774_2166.
- Divinylprotochlorophyllide + NADPH + H+ ⇌ Protochlorophyllide + NADP in the cytosol. chlorophyllide-a:NADP+ oxidoreductase (EC 1.3.1.75), encoded by paa:Paes_1217.
- H2O + ATP + H+ + Protochlorophyllide ⇌ ADP + Phosphate + Chlorophyllide in the cytosol. Atp-Dependent Ferredoxin:Protochlorophyllide-A 7,8-Oxidoreductase (EC 1.18.-.-, 1.3.7.7), encoded by rpon:G3256_19000.
- Chlorophyllide + NADP ⇌ Divinyl chlorophyllide a + NADPH + H+ in the cytosol. 4VCR (EC 1.3.1.75), encoded by paa:Paes_1217.
- 2 H+ + Chlorophyllide + Reducedferredoxin ⇌ 2-deacetyl-2-vinyl bacteriochlorophyllide a + Oxidizedferredoxin in the cytosol. 3-vinylbacteriochlorophyllide-a:ferredoxin oxidoreductase, encoded by rpm:RSPPHO_01500.
- 2-devinyl-2-hydroxyethylchlorophyllide a + 2 H+ + Reducedferredoxin ⇌ 3-Hydroxyethylbacteriochlorophyllide a + Oxidizedferredoxin in the cytosol. 3-hydroxyethylbacteriochlorophyllide-a:ferredoxin oxidoreductase, encoded by rpm:RSPPHO_01500.
- L-Threonine phosphate + H+ → CO2 + (R)-1-Aminopropan-2-yl phosphate in the cytosol. L-threonine-O-3-phosphate carboxy-lyase (EC 4.1.1.81), encoded by pmw:B2K_32395 or pchi:PC41400_07040.

Genes: pprt:ET464_04115, coh:EAV92_13985, beo:BEH_20850, tto:Thethe_02117, plh:VT85_11230, rub:GBA63_18925, tep:TepRe1_0133, bww:bwei_3181, gei:GEI7407_2575, riv:Riv7116_3406, acy:Anacy_5827, oac:Oscil6304_2048, thep:DYI95_010310, gav:C5O27_22060, pmq:PM3016_6410, cohn:KCTCHS21_15930, bpl:BURPS1106A_1037, pms:KNP414_06794, bpsa:BBU_1201, cohn:KCTCHS21_42650, mka:MK0192, tac:Ta0571, coh:EAV92_11960, snr:SNOUR_37845, coh:EAV92_23960, mgry:MSR1_01410, csr:Cspa_c34350, brw:GOP56_23120, tim:GMBLW1_34430, mgg:MPLG2_1787, paeh:H70357_17145, coh:EAV92_11975, ial:IALB_0540, talb:FTW19_05130, fpr:FP2_02770, fpra:CG447_11805, pth:PTH_0951, fpa:FPR_29210, paa:Paes_1217, rpm:RSPPHO_01500, bfm:BP422_01510, ble:BleG1_2816, coh:EAV92_01355, pbv:AR543_14530, rpon:G3256_19000, coh:EAV92_11980, aji:C0Z10_02090, cohn:KCTCHS21_42640, cohn:KCTCHS21_50880, cohn:KCTCHS21_19150, coh:EAV92_03095, fgo:C4N16_00305, mbry:B1812_16085, kal:KALB_1452, siv:SSIL_2474, lgo:JCM16774_2166, mmx:MmarC6_0756, pbj:VN24_21375, pmw:B2K_32395, pchi:PC41400_07040, pprt:ET464_00870

Subsystem: Porphyrin and chlorophyll metabolism